Organism: Pseudomonas floridensis. Proteins placed by automatic annotation (unreviewed entries).

Other members. Genes: opgG (BZK31_16425, A0A1X0N463), opgH (BZK31_16430, A0A1X0N4J5), mdoD (BZK31_06270, A0A1X0N9P4)

Pathway: osmoregulated periplasmic glucan (OPG) biosynthesis (glycan metabolism) in Pseudomonas floridensis.
